L-valine biosynthesis in Allorhodopirellula solitaria

Class: Amino-acid biosynthesis. Proteins placed by automatic annotation (unreviewed entries).

Sub-pathway: L-valine from pyruvate
Step 1 of 4: acetolactate synthase (EC 2.2.1.6). Genes: ilvB1 (CA85_10360, A0A5C5YGL3), ilvH (CA85_04040, A0A5C5YJP4)
  2 pyruvate + H(+) = (2S)-2-acetolactate + CO2 [RHEA:25249]
Step 2 of 4: ketol-acid reductoisomerase (NADP(+)) (EC 1.1.1.86); ketol-acid reductoisomerase [NAD(P)(+)] (EC 1.1.1.383). Genes: ilvC (CA85_04030, A0A5C5YJP8)
  (2R)-2,3-dihydroxy-3-methylbutanoate + NADP(+) = (2S)-2-acetolactate + NADPH + H(+) [RHEA:22068]
  (2R,3R)-2,3-dihydroxy-3-methylpentanoate + NADP(+) = (S)-2-ethyl-2-hydroxy-3-oxobutanoate + NADPH + H(+) [RHEA:13493]
Step 3 of 4: dihydroxy-acid dehydratase (EC 4.2.1.9). Genes: ilvD_2 (CA85_30430, A0A5C5XUE5)
  (2R,3R)-2,3-dihydroxy-3-methylpentanoate = (S)-3-methyl-2-oxopentanoate + H2O [RHEA:27694]
  (2R)-2,3-dihydroxy-3-methylbutanoate = 3-methyl-2-oxobutanoate + H2O [RHEA:24809]
Step 4 of 4: branched-chain-amino-acid transaminase (EC 2.6.1.42). Genes: ilvE (CA85_43780, A0A5C5WZU9)
  L-isoleucine + 2-oxoglutarate = (S)-3-methyl-2-oxopentanoate + L-glutamate [RHEA:24801]
  L-leucine + 2-oxoglutarate = 4-methyl-2-oxopentanoate + L-glutamate [RHEA:18321]
  L-valine + 2-oxoglutarate = 3-methyl-2-oxobutanoate + L-glutamate [RHEA:24813]
